EMBL GEMs Streptomyces clavuligerus F613 1: Purine and Pyrimidine Biosynthesis
Organism: Streptomyces clavuligerus F613 1
21 reactions and 26 genes.
The model file names no subsystems; reactions are grouped by the subsystem or pathway that their identifiers have in BiGG, VMH, KEGG or MetaCyc, so a group may be only a fragment of its pathway.

reaction | equation | compartment | EC | gene rule | PMID
Adenylosuccinate synthase | L-Aspartate + GTP + IMP -> N6-(1,2-Dicarboxyethyl)-AMP + GDP + 2 H+ + Phosphate | cytosol | 6.3.4.4 | CRV15_RS15390 | -
Adenylsuccinate lyase | N6-(1,2-Dicarboxyethyl)-AMP <-> AMP + Fumarate | cytosol | 4.3.2.2 | purB | -
Adenylosuccinate lyase | (S)-2-[5-Amino-1-(5-phospho-D-ribosyl)imidazole-4-carboxamido]succinate <-> 5-Amino-1-(5-Phospho-D-ribosyl)imidazole-4-carboxamide + Fumarate | cytosol | 4.3.2.2 | purB | -
Phosphoribosylaminoimidazolecarboxamide formyltransferase | 10-Formyltetrahydrofolate + 5-Amino-1-(5-Phospho-D-ribosyl)imidazole-4-carboxamide <-> 5-Formamido-1-(5-phospho-D-ribosyl)imidazole-4-carboxamide + 5,6,7,8-Tetrahydrofolate | cytosol | 2.1.2.3 | purH | -
IMP cyclohydrolase | H2O + IMP <-> 5-Formamido-1-(5-phospho-D-ribosyl)imidazole-4-carboxamide | cytosol | 3.5.4.10 | purH | -
Phosphoribosylglycinamide formyltransferase | 10-Formyltetrahydrofolate + N1-(5-Phospho-D-ribosyl)glycinamide <-> N2-Formyl-N1-(5-phospho-D-ribosyl)glycinamide + H+ + 5,6,7,8-Tetrahydrofolate | cytosol | 2.1.2.2 | purN | -
Phosphoribosylformylglycinamidine synthase | ATP + N2-Formyl-N1-(5-phospho-D-ribosyl)glycinamide + L-Glutamine + H2O -> ADP + 2-(Formamido)-N1-(5-phospho-D-ribosyl)acetamidine + L-Glutamate + H+ + Phosphate | cytosol | 6.3.5.3 | purQ and purL | -
Phosphoribosylaminoimidazole synthase | ATP + 2-(Formamido)-N1-(5-phospho-D-ribosyl)acetamidine -> ADP + 5-amino-1-(5-phospho-D-ribosyl)imidazole + 2 H+ + Phosphate | cytosol | 6.3.3.1 | purM | -
Aspartate carbamoyltransferase | L-Aspartate + Carbamoyl phosphate -> N-Carbamoyl-L-aspartate + H+ + Phosphate | cytosol | 2.1.3.2 | CRV15_RS24655 | -
Dihydroorotase | (S)-Dihydroorotate + H2O <-> N-Carbamoyl-L-aspartate + H+ | cytosol | 3.5.2.3 | CRV15_RS08980 or CRV15_RS24660 | -
CTP synthase (glutamine) | ATP + L-Glutamine + H2O + UTP -> ADP + CTP + L-Glutamate + 2 H+ + Phosphate | cytosol | 6.3.4.2 | pyrG | -
Dihydoorotic acid dehydrogenase (quinone8) | (S)-Dihydroorotate + Ubiquinone-8 -> Orotate + Ubiquinol-8 | cytosol | - | CRV15_RS24680 | -
Orotate phosphoribosyltransferase | Orotidine 5'-phosphate + Diphosphate <-> Orotate + 5-Phospho-alpha-D-ribose 1-diphosphate | cytosol | 2.4.2.10 | pyrE | -
Glutamine phosphoribosyldiphosphate amidotransferase | L-Glutamine + H2O + 5-Phospho-alpha-D-ribose 1-diphosphate -> L-Glutamate + Diphosphate + 5-Phospho-beta-D-ribosylamine | cytosol | 2.4.2.14 | hisH or purF | -
Phosphoribosylglycinamide synthase | ATP + Glycine + 5-Phospho-beta-D-ribosylamine <-> ADP + N1-(5-Phospho-D-ribosyl)glycinamide + H+ + Phosphate | cytosol | 6.3.4.13 | purD or CRV15_RS27245 | -
Dihydroorotic acid (menaquinone-8) | (S)-Dihydroorotate + Menaquinone 8 -> Menaquinol 8 + Orotate | cytosol | - | CRV15_RS24680 | -
IMP dehydrogenase | H2O + IMP + NAD+ -> H+ + NADH + Xanthosine 5'-phosphate | cytosol | 1.1.1.205 | CRV15_RS09555 or CRV15_RS09950 or (guaB and CRV15_RS24775 and CRV15_RS09950) | -
GMP synthase | ATP + Ammonium + Xanthosine 5'-phosphate -> AMP + GMP + 2 H+ + Diphosphate | cytosol | 6.3.5.2 | CRV15_RS03795 | -
GMP synthase | ATP + L-Glutamine + H2O + Xanthosine 5'-phosphate -> AMP + L-Glutamate + GMP + 2 H+ + Diphosphate | cytosol | 6.3.5.2 | guaA or CRV15_RS03795 | -
Orotidine-5'-phosphate decarboxylase | H+ + Orotidine 5'-phosphate -> CO2 + UMP | cytosol | 4.1.1.23 | pyrF | -
Phosphoribosylaminoimidazolesuccinocarboxamide synthase | 5-amino-1-(5-phospho-D-ribosyl)imidazole-4-carboxylate + L-Aspartate + ATP -> (S)-2-[5-Amino-1-(5-phospho-D-ribosyl)imidazole-4-carboxamido]succinate + ADP + H+ + Phosphate | cytosol | 6.3.2.6 | CRV15_RS19085 or CRV15_RS13050 | -

Genes: purB, CRV15_RS15390, purH, CRV15_RS24655, pyrG, CRV15_RS24680, CRV15_RS08980, CRV15_RS24660, purN, hisH, purF, CRV15_RS03795, guaA, CRV15_RS09555, CRV15_RS09950, guaB, CRV15_RS24775, pyrF, pyrE, purD, CRV15_RS27245, purM, CRV15_RS19085, CRV15_RS13050, purQ, purL